Organism: Mus musculus

Inferred computationally, by protein orthology, from the curated human pathway; names of forms and residue numbers follow that pathway's proteins.

Steps in order, forming a cycle whose starting point here is arbitrary:

Step 1. FA anion diffuses laterally to UCP
Inputs: UCP dimer + Fatty Acid anion "head-in"
Outputs: FA anion:UCP dimer "head-in" complex
Compartment: mitochondrial inner membrane
Where:
  UCP dimer = complex of 2 UCP
  UCP = any of Ucp1, UCP2, UCP3, Slc25a27, Slc25a14
  Fatty Acid anion "head-in" = fatty acid anion
  FA anion:UCP dimer "head-in" complex = complex of UCP dimer, Fatty Acid anion "head-in"
References, PMID: 8576230, 11709078
Next: step 2

Step 2. FA anion flip-flops to the opposite surface
Inputs: FA anion:UCP dimer "head-in" complex
Outputs: FA anion:UCP dimer "head-out" complex
Compartment: mitochondrial inner membrane
Catalysed by: FA anion:UCP dimer "head-in" complex, monoatomic anion transmembrane transporter activity (active unit: UCP dimer)
Where:
  FA anion:UCP dimer "head-out" complex = complex of UCP dimer, Fatty Acid anion "head-out"
  Fatty Acid anion "head-out" = fatty acid anion
References, PMID: 8576230, 11709078
Next: step 3

Step 3. The FA anion diffuses away laterally from UCP
Inputs: FA anion:UCP dimer "head-out" complex
Outputs: UCP dimer + Fatty Acid anion "head-out"
Compartment: mitochondrial inner membrane
References, PMID: 8576230, 8626410
Next: step 1

Participating genes (5): Slc25a14, Slc25a27, Ucp1, Ucp2, Ucp3

Pathway: The fatty acid cycling model
Reactome R-MMU-167826; GO: proton transmembrane transport (GO:1902600)

Part of: Mitochondrial Uncoupling

References, PMID: 8576230, 9821950, 10653472